AMP biosynthesis via de novo pathway in Microchloropsis gaditana

Class: Purine metabolism. Proteins placed by automatic annotation (unreviewed entries).

Sub-pathway: AMP from IMP
Step 1 of 2: adenylosuccinate synthase (EC 6.3.4.4). Genes: Naga_100934g1 (W7T946)
  IMP + L-aspartate + GTP = N(6)-(1,2-dicarboxyethyl)-AMP + GDP + phosphate + 2 H(+) [RHEA:15753]
Step 2 of 2: adenylosuccinate lyase (EC 4.3.2.2). Genes: Naga_100010g59 (W7TJC3)
  (2S)-2-[5-amino-1-(5-phospho-beta-D-ribosyl)imidazole-4-carboxamido]succinate = 5-amino-1-(5-phospho-beta-D-ribosyl)imidazole-4-carboxamide + fumarate [RHEA:23920]
  N(6)-(1,2-dicarboxyethyl)-AMP = fumarate + AMP [RHEA:16853]
